Organism: Chryseobacterium taeanense. Proteins placed by automatic annotation (unreviewed entries).

Other members. Genes: SAMN05421846_10222 (A0A1G8F6W0)

Pathway: methylamine degradation (one-carbon metabolism) in Chryseobacterium taeanense.
